Polyamine metabolism > polyamine degradation > FAD-dependent polyamine oxidase activities
Tarenaya hassleriana, MapMan bin assignment (PLAZA 5.0)

Identifier: 8.5.2
Parent bin: Polyamine metabolism > polyamine degradation
Child terms with annotated genes: Polyamine metabolism > polyamine degradation > FAD-dependent polyamine oxidase activities > cytosolic polyamine oxidase (PAO1) (4); Polyamine metabolism > polyamine degradation > FAD-dependent polyamine oxidase activities > peroxisomal polyamine oxidase (PAO2/3/4) (4); Polyamine metabolism > polyamine degradation > FAD-dependent polyamine oxidase activities > polyamine oxidase (PAO5) (2)

Polyamine metabolism > polyamine degradation > FAD-dependent polyamine oxidase activities > cytosolic polyamine oxidase (PAO1) (4):
- THA.LOC104820132
- THA.LOC104807074
- THA.LOC104819089
- THA.LOC104826685

Polyamine metabolism > polyamine degradation > FAD-dependent polyamine oxidase activities > peroxisomal polyamine oxidase (PAO2/3/4) (4):
THA.LOC104803407, THA.LOC104805661, THA.LOC104821208, THA.LOC104822137

Polyamine metabolism > polyamine degradation > FAD-dependent polyamine oxidase activities > polyamine oxidase (PAO5) (2):
THA.LOC104803973, THA.LOC104814620
